A KEGG organism pathway
Organism: Scophthalmus maximus (turbot) (Eukaryotes > Animals > Fishes > other Teleostei)
Derived from the reference map by orthology, which does not show that the pathway is active here.

## Reaction sequence 1
(1) L-Tryptophan => L-Formylkynurenine. L-Tryptophan + Oxygen <=> L-Formylkynurenine (R00678, EC 1.13.11.11, 1.13.11.52). Catalysed by tryptophan 2,3-dioxygenase: tdo2a (118319907); indoleamine 2,3-dioxygenase: 118284113, ido1 (118314580).
(2) L-Formylkynurenine => L-Kynurenine. L-Formylkynurenine + H2O <=> Formate + L-Kynurenine (R01959, EC 3.5.1.9). Catalysed by arylformamidase: afmid (118313149).
(3) L-Kynurenine => 3-Hydroxy-L-kynurenine. L-Kynurenine + Oxygen + NADPH + H+ <=> 3-Hydroxy-L-kynurenine + NADP+ + H2O (R01960, EC 1.14.13.9). Catalysed by kynurenine 3-monooxygenase: 118284117.
(4) 3-Hydroxy-L-kynurenine => 3-Hydroxyanthranilate. 3-Hydroxy-L-kynurenine + H2O <=> 3-Hydroxyanthranilate + L-Alanine (R02668, EC 3.7.1.3). Catalysed by kynureninase: kynu (118288077).
(5) 3-Hydroxyanthranilate => 2-Amino-3-carboxymuconate semialdehyde. 3-Hydroxyanthranilate + Oxygen <=> 2-Amino-3-carboxymuconate semialdehyde (R02665, EC 1.13.11.6). Catalysed by 3-hydroxyanthranilate 3,4-dioxygenase: haao (118283675).
(6) 2-Amino-3-carboxymuconate semialdehyde => 2-Aminomuconate semialdehyde. 2-Amino-3-carboxymuconate semialdehyde <=> 2-Aminomuconate semialdehyde + CO2 (R04323, EC 4.1.1.45). Catalysed by aminocarboxymuconate-semialdehyde decarboxylase: acmsd (118320421).
(7) 2-Aminomuconate semialdehyde => 2-Aminomuconate. 2-Aminomuconate semialdehyde + NAD+ + H2O <=> 2-Aminomuconate + H+ + NADH (R03889, EC 1.2.1.32). Catalysed by aminomuconate-semialdehyde dehydrogenase: aldh8a1 (118290043).

## Reaction sequence 2
(1) L-Tryptophan => 5-Hydroxy-L-tryptophan. Tetrahydrobiopterin + L-Tryptophan + Oxygen <=> 5-Hydroxy-L-tryptophan + Dihydrobiopterin + H2O (R01814, EC 1.14.16.4). Catalysed by tryptophan 5-monooxygenase: tph2 (118314831), tph1a (118315261).
(2) 5-Hydroxy-L-tryptophan => Serotonin. 5-Hydroxy-L-tryptophan <=> Serotonin + CO2 (R02701, EC 4.1.1.28). Catalysed by aromatic-L-amino-acid/L-tryptophan decarboxylase: ddc (118299718).
(3) Serotonin => N-Acetylserotonin. Acetyl-CoA + Serotonin <=> CoA + N-Acetylserotonin (R02911, EC 2.3.1.87). Catalysed by arylalkylamine N-acetyltransferase: 118289025, aanat2 (118289414), aanat1 (118312186).
(4) N-Acetylserotonin => Melatonin. S-Adenosyl-L-methionine + N-Acetylserotonin <=> S-Adenosyl-L-homocysteine + Melatonin (R03130, EC 2.1.1.4). Catalysed by acetylserotonin O-methyltransferase: asmt2 (118286016), asmt (118320526).

## Further reactions
* L-Tryptophan => Tryptamine. L-Tryptophan <=> Tryptamine + CO2 (R00685, EC 4.1.1.105, 4.1.1.28). Catalysed by aromatic-L-amino-acid/L-tryptophan decarboxylase: ddc.
* 3-Hydroxyanthranilate => Cinnavalininate. 2 3-Hydroxyanthranilate + 4 Oxygen <=> Cinnavalininate + 2 Superoxide + 2 Hydrogen peroxide + 2 H+ (R02670, EC 1.11.1.6). Catalysed by catalase: cat (118315848).
* Indole-3-acetaldehyde => Indole-3-acetate. Indole-3-acetaldehyde + NAD+ + H2O <=> Indole-3-acetate + NADH + H+ (R02678, EC 1.2.1.3). Catalysed by aldehyde dehydrogenase (NAD+): aldh16a1 (118288181), 118299592, aldh3a2b (118300492), 118302465; aldehyde dehydrogenase family 9 member A1: aldh9a1b (118310541), aldh9a1a.1 (118317948); aldehyde dehydrogenase family 7 member A1: aldh7a1 (118317979).
* L-Tryptophan => Indolepyruvate. L-Tryptophan + H2O + Oxygen <=> Indolepyruvate + Ammonia + Hydrogen peroxide (R00677, EC 1.4.3.2). Catalysed by L-amino-acid oxidase: 118284255, il4i1 (118298989), 118316658, 118316660.
* L-Formylkynurenine => Formylanthranilate. L-Formylkynurenine + H2O <=> Formylanthranilate + L-Alanine (R03936, EC 3.7.1.3). Catalysed by kynureninase: kynu.
* Formylanthranilate => Anthranilate. Formylanthranilate + H2O <=> Formate + Anthranilate (R00988, EC 3.5.1.9). Catalysed by arylformamidase: afmid.
* L-Kynurenine => Anthranilate. L-Kynurenine + H2O <=> Anthranilate + L-Alanine (R00987, EC 3.7.1.3). Catalysed by kynureninase: kynu.
* L-Kynurenine => 4-(2-Aminophenyl)-2,4-dioxobutanoate. L-Kynurenine + 2-Oxoglutarate <=> 4-(2-Aminophenyl)-2,4-dioxobutanoate + L-Glutamate (R01956, EC 2.6.1.7). Catalysed by kynurenine---oxoglutarate transaminase / cysteine-S-conjugate beta-lyase / glutamine---phenylpyruvate transaminase: kyat1 (118285305), 118317826; kynurenine/2-aminoadipate aminotransferase: 118284488, aadat (124849309).
* 3-Hydroxy-L-kynurenine => 4-(2-Amino-3-hydroxyphenyl)-2,4-dioxobutanoate. 3-Hydroxy-L-kynurenine + 2-Oxoglutarate <=> 4-(2-Amino-3-hydroxyphenyl)-2,4-dioxobutanoate + L-Glutamate (R04171, EC 2.6.1.7). Catalysed by kynurenine---oxoglutarate transaminase / cysteine-S-conjugate beta-lyase / glutamine---phenylpyruvate transaminase: kyat1, 118317826; kynurenine/2-aminoadipate aminotransferase: 118284488, aadat.
* 3-Hydroxykynurenamine => 4,8-Dihydroxyquinoline. 3-Hydroxykynurenamine + Oxygen <=> 4,8-Dihydroxyquinoline + Ammonia + Hydrogen peroxide (R04907, EC 1.4.3.4). Catalysed by monoamine oxidase: maoa (118282832), si:ch211-127i16.2 (118285413).
* 2-Oxoadipate => Glutaryl-CoA. 2-Oxoadipate + CoA + NAD+ <=> Glutaryl-CoA + CO2 + NADH + H+ (R01933, EC 1.2.1.-). Catalysed by dihydrolipoyl dehydrogenase: dldh (118315460); 2-oxoglutarate dehydrogenase E2 component (dihydrolipoamide succinyltransferase): dlst (118286107), 118290483; 2-oxoadipate dehydrogenase E1 component: dhtkd1 (118315641).
* Glutaryl-CoA => Crotonoyl-CoA. Glutaryl-CoA + Electron-transferring flavoprotein <=> Crotonoyl-CoA + Reduced electron-transferring flavoprotein + CO2 (R02488, EC 1.3.8.6). Catalysed by glutaryl-CoA dehydrogenase: gcdhb (118289259), gcdha (118312007).
* Crotonoyl-CoA => (S)-3-Hydroxybutanoyl-CoA. (S)-3-Hydroxybutanoyl-CoA <=> Crotonoyl-CoA + H2O (R03026, EC 4.2.1.17). Catalysed by enoyl-CoA hydratase: echs1 (118283780); enoyl-CoA hydratase / 3-hydroxyacyl-CoA dehydrogenase / 3,2-trans-enoyl-CoA isomerase: ehhadh (118282583); enoyl-CoA hydratase / long-chain 3-hydroxyacyl-CoA dehydrogenase: hadhab (118285946).
* (S)-3-Hydroxybutanoyl-CoA => Acetoacetyl-CoA. (S)-3-Hydroxybutanoyl-CoA + NAD+ <=> Acetoacetyl-CoA + NADH + H+ (R01975, EC 1.1.1.35). Catalysed by 3-hydroxyacyl-CoA dehydrogenase: hadh (118311850); enoyl-CoA hydratase / 3-hydroxyacyl-CoA dehydrogenase / 3,2-trans-enoyl-CoA isomerase: ehhadh.
* Acetoacetyl-CoA => Acetyl-CoA. 2 Acetyl-CoA <=> CoA + Acetoacetyl-CoA (R00238, EC 2.3.1.9). Catalysed by acetyl-CoA C-acetyltransferase: acat2 (118290119), 118300893, 124849333.
* 5-Hydroxy-L-tryptophan => 5-Hydroxy-N-formylkynurenine. 5-Hydroxy-L-tryptophan + Oxygen <=> 5-Hydroxy-N-formylkynurenine (R02702, EC 1.13.11.52). Catalysed by indoleamine 2,3-dioxygenase: 118284113, ido1.
* 5-Hydroxy-N-formylkynurenine => 5-Hydroxykynurenine. 5-Hydroxy-N-formylkynurenine + H2O <=> 5-Hydroxykynurenine + Formate (R04911, EC 3.5.1.9). Catalysed by arylformamidase: afmid.
* 5-Hydroxykynurenine => 5-Hydroxykynurenamine. 5-Hydroxykynurenamine + CO2 <=> 5-Hydroxykynurenine (R04909, EC 4.1.1.28). Catalysed by aromatic-L-amino-acid/L-tryptophan decarboxylase: ddc.
* 5-Hydroxykynurenamine => 4,6-Dihydroxyquinoline. 5-Hydroxykynurenamine + H2O + Oxygen <=> 4,6-Dihydroxyquinoline + Ammonia + Hydrogen peroxide + H2O (R04908, EC 1.4.3.4). Catalysed by monoamine oxidase: maoa, si:ch211-127i16.2.
* Serotonin => 5-Hydroxyindoleacetaldehyde. Serotonin + H2O + Oxygen <=> 5-Hydroxyindoleacetaldehyde + Ammonia + Hydrogen peroxide (R02908, EC 1.4.3.4). Catalysed by monoamine oxidase: maoa, si:ch211-127i16.2.
* 5-Hydroxyindoleacetaldehyde => 5-Hydroxyindoleacetate. 5-Hydroxyindoleacetaldehyde + NAD+ + H2O <=> 5-Hydroxyindoleacetate + H+ + NADH (R04903, EC 1.2.1.3). Catalysed by aldehyde dehydrogenase (NAD+): aldh16a1, 118299592, aldh3a2b, 118302465; aldehyde dehydrogenase family 9 member A1: aldh9a1b, aldh9a1a.1; aldehyde dehydrogenase family 7 member A1: aldh7a1.
* 5-Hydroxyindoleacetate => 5-Methoxyindoleacetate. S-Adenosyl-L-methionine + 5-Hydroxyindoleacetate <=> S-Adenosyl-L-homocysteine + 5-Methoxyindoleacetate (R04905, EC 2.1.1.4). Catalysed by acetylserotonin O-methyltransferase: asmt2, asmt.
* 5-Hydroxyindoleacetaldehyde => 5-Hydroxyindoleacetate. 5-Hydroxyindoleacetaldehyde + Oxygen + H2O <=> 5-Hydroxyindoleacetate + Hydrogen peroxide (R04904, EC 1.2.3.1). Catalysed by aldehyde oxidase: aox6 (118287961), aox5 (118288706).
* Serotonin => Formyl-5-hydroxykynurenamine. Serotonin + Oxygen <=> Formyl-5-hydroxykynurenamine (R02909, EC 1.13.11.52). Catalysed by indoleamine 2,3-dioxygenase: 118284113, ido1.
* Melatonin => Formyl-N-acetyl-5-methoxykynurenamine. Melatonin + Oxygen <=> Formyl-N-acetyl-5-methoxykynurenamine (R03628, EC 1.13.11.52). Catalysed by indoleamine 2,3-dioxygenase: 118284113, ido1.
* Melatonin => 6-Hydroxymelatonin. Melatonin + [Reduced NADPH---hemoprotein reductase] + Oxygen <=> 6-Hydroxymelatonin + [Oxidized NADPH---hemoprotein reductase] + H2O (R03629, EC 1.14.14.1). Catalysed by cytochrome P450 family 1 subfamily B1: cyp1b1 (118284036).
* Tryptamine => Indole-3-acetaldehyde. Tryptamine + H2O + Oxygen <=> Indole-3-acetaldehyde + Ammonia + Hydrogen peroxide (R02173, EC 1.4.3.22, 1.4.3.4). Catalysed by monoamine oxidase: maoa, si:ch211-127i16.2; diamine oxidase: aoc1 (118291412).

Name of this pathway: Tryptophan metabolism - Scophthalmus maximus (turbot)
KEGG pathway smau00380
Class: Metabolism > Amino acid metabolism

## Modules complete in this genome
* Melatonin biosynthesis, animals, tryptophan => serotonin => melatonin (M00037)
* Tryptophan metabolism, tryptophan => kynurenine => 2-aminomuconate (M00038)
* NAD biosynthesis, tryptophan => quinolinate => NAD (M00912)
